# Oxidative phosphorylation - Faecalitalea cylindroides
KEGG pathway euc00190
Organism: Faecalitalea cylindroides (Prokaryotes > Bacteria > other Bacillota > Faecalitalea)
The steps and any description are KEGG's general ones. This genome's genes are matched to them by orthology.
Class: Metabolism > Energy metabolism

Genes
EC1_02960: ATP synthase F1 subcomplex alpha subunit [K02111; EC 7.1.2.2, 7.2.2.1]
EC1_02940: ATP synthase F1 subcomplex beta subunit [K02112; EC 7.1.2.2, 7.2.2.1]
EC1_02950: ATP synthase, F1 gamma subunit [K02115]
EC1_02930: ATP synthase F1 subcomplex epsilon subunit [K02114]
EC1_03010: F0F1-type ATP synthase, subunit a [K02108]
EC1_03000: ATP synthase F0 subcomplex C subunit [K02110]
EC1_07940: Inorganic pyrophosphatase. [K01507; EC 3.6.1.1]
EC1_05210: Inorganic pyrophosphatase/exopolyphosphatase [K15986; EC 3.6.1.1]
